# Enzyme classification > EC_1 oxidoreductases > EC_1.17 oxidoreductase acting on CH or CH2 group

Organism: Coffea canephora
Source: MapMan bin assignment (PLAZA 5.0)

Genes assigned to this bin (2):
- Cc07_g02270
- Cc09_g06160

Identifier: 50.1.16
Parent bin: Enzyme classification > EC_1 oxidoreductases
